Organism: Aspergillus felis. Proteins placed by automatic annotation (unreviewed entries).

Sub-pathway: (R)-mevalonate from acetyl-CoA
Step 3 of 3: hydroxymethylglutaryl-CoA reductase (NADPH) (EC 1.1.1.34). Genes: CNMCM7691_009824 (A0A8H6QWW7), CNMCM7691_000796 (A0A8H6V354)
  (R)-mevalonate + 2 NADP(+) + CoA = (3S)-3-hydroxy-3-methylglutaryl-CoA + 2 NADPH + 2 H(+) [RHEA:15989]

Pathway: (R)-mevalonate biosynthesis (metabolic intermediate biosynthesis) in Aspergillus felis.
